ZNF654: predicted functional interactions
Reactome functional interaction network. Organism: Homo sapiens.

ZNF654 has a predicted functional interaction (classifier score) with CGGBP1 (0.91), RLF (0.88), YY2 (0.89), ZNF12 (0.89), ZNF160 (0.89), ZNF292 (0.91), ZNF322 (0.88), ZNF546 (0.89), ZNF614 (0.89), ZNF615 (0.88), ZNF774 (0.89).